Beta-alanine biosynthesis in Anopheles darlingi

Class: Amino-acid biosynthesis. Proteins placed by automatic annotation (unreviewed entries).

Member: dihydropyrimidine dehydrogenase (NADP(+)) (EC 1.3.1.2). Genes: ADAC005196 (W5JJZ0)
  5,6-dihydrouracil + NADP(+) = uracil + NADPH + H(+) [RHEA:18093]
